Glycolysis / Gluconeogenesis - Yersinia enterocolitica FORC_002
KEGG pathway yef00010
Organism: Yersinia enterocolitica FORC_002 (Prokaryotes > Bacteria > Enterobacteria > Yersinia)
Genes are placed on KEGG's reference pathway by orthology. The organism may not use every step.
Class: Metabolism > Carbohydrate metabolism

Glycolysis is the process of converting glucose into pyruvate and generating small amounts of ATP (energy) and NADH (reducing power). It is a central pathway that produces important precursor metabolites: six-carbon compounds of glucose-6P and fructose-6P and three-carbon compounds of glycerone-P, glyceraldehyde-3P, glycerate-3P, phosphoenolpyruvate, and pyruvate. Acetyl-CoA, another important precursor metabolite, is produced by oxidative decarboxylation of pyruvate. When the enzyme genes of this pathway are examined in completely sequenced genomes, the reaction steps of three-carbon compounds from glycerone-P to pyruvate form a conserved core module, which is found in almost all organisms and which sometimes contains operon structures in bacterial genomes. Gluconeogenesis is a synthesis pathway of glucose from noncarbohydrate precursors. It is essentially a reversal of glycolysis with minor variations of alternative paths.

## Glycolysis (Embden-Meyerhof pathway), glucose => pyruvate (module M00001, complete in this genome)
1. alpha-D-Glucose => alpha-D-Glucose 6-phosphate. ATP + alpha-D-Glucose <=> ADP + alpha-D-Glucose 6-phosphate (R01786, EC 2.7.1.2). Catalysed by glucokinase: FORC2_1245.
2. alpha-D-Glucose 6-phosphate <=> D-Fructose 6-phosphate (R13199, EC 5.3.1.9). Catalysed by glucose-6-phosphate isomerase: FORC2_0321.
3. D-Fructose 6-phosphate => D-Fructose 1,6-bisphosphate. ATP + D-Fructose 6-phosphate <=> ADP + D-Fructose 1,6-bisphosphate (R00756, EC 2.7.1.11). Catalysed by 6-phosphofructokinase 1: FORC2_4009.
4. D-Fructose 1,6-bisphosphate <=> Glycerone phosphate + D-Glyceraldehyde 3-phosphate (R01068, EC 4.1.2.13). Catalysed by fructose-bisphosphate aldolase, class II: FORC2_0729.
5. Glycerone phosphate <=> D-Glyceraldehyde 3-phosphate. D-Glyceraldehyde 3-phosphate <=> Glycerone phosphate (R01015, EC 5.3.1.1). Catalysed by triosephosphate isomerase (TIM): FORC2_4006.
6. D-Glyceraldehyde 3-phosphate <=> 3-Phospho-D-glyceroyl phosphate. D-Glyceraldehyde 3-phosphate + Orthophosphate + NAD+ <=> 3-Phospho-D-glyceroyl phosphate + NADH + H+ (R01061, EC 1.2.1.12). Catalysed by glyceraldehyde 3-phosphate dehydrogenase (phosphorylating): FORC2_1303, FORC2_1915.
7. 3-Phospho-D-glyceroyl phosphate <=> 3-Phospho-D-glycerate. ATP + 3-Phospho-D-glycerate <=> ADP + 3-Phospho-D-glyceroyl phosphate (R01512, EC 2.7.2.3). Catalysed by phosphoglycerate kinase: FORC2_0728.
8. 3-Phospho-D-glycerate <=> 2-Phospho-D-glycerate. 2-Phospho-D-glycerate <=> 3-Phospho-D-glycerate (R01518, EC 5.4.2.11, 5.4.2.12). Catalysed by 2,3-bisphosphoglycerate-dependent phosphoglycerate mutase: FORC2_2904; 2,3-bisphosphoglycerate-independent phosphoglycerate mutase: FORC2_4021; 2,3-bisphosphoglycerate-dependent phosphoglycerate mutase: FORC2_3500.
9. 2-Phospho-D-glycerate <=> Phosphoenolpyruvate. 2-Phospho-D-glycerate <=> Phosphoenolpyruvate + H2O (R00658, EC 4.2.1.11). Catalysed by enolase 1/2/3: FORC2_3352.
10. Phosphoenolpyruvate => Pyruvate. ATP + Pyruvate <=> ADP + Phosphoenolpyruvate (R00200, EC 2.7.1.40). Catalysed by pyruvate kinase: FORC2_1877, FORC2_2187.

## Gluconeogenesis, oxaloacetate => fructose-6P (module M00003, complete in this genome)
1. Oxaloacetate => Phosphoenolpyruvate. ATP + Oxaloacetate <=> ADP + Phosphoenolpyruvate + CO2 (R00341, EC 4.1.1.49). Catalysed by phosphoenolpyruvate carboxykinase (ATP): FORC2_0207.
2. Phosphoenolpyruvate <=> 2-Phospho-D-glycerate. Reaction R00658 (FORC2_3352), as in step 9 of module M00001.
3. 2-Phospho-D-glycerate <=> 3-Phospho-D-glycerate. Reaction R01518 (FORC2_2904, FORC2_4021, FORC2_3500), as in step 8 of module M00001.
4. 3-Phospho-D-glycerate <=> 3-Phospho-D-glyceroyl phosphate. Reaction R01512 (FORC2_0728), as in step 7 of module M00001.
5. 3-Phospho-D-glyceroyl phosphate <=> D-Glyceraldehyde 3-phosphate. Reaction R01061 (FORC2_1303, FORC2_1915), as in step 6 of module M00001.
6. D-Glyceraldehyde 3-phosphate <=> Glycerone phosphate. Reaction R01015 (FORC2_4006), as in step 5 of module M00001.
7. Glycerone phosphate + D-Glyceraldehyde 3-phosphate <=> D-Fructose 1,6-bisphosphate. Reaction R01068 (FORC2_0729), as in step 4 of module M00001.
8. D-Fructose 1,6-bisphosphate => D-Fructose 6-phosphate. D-Fructose 1,6-bisphosphate + H2O <=> D-Fructose 6-phosphate + Orthophosphate (R00762, EC 3.1.3.11). Catalysed by fructose-1,6-bisphosphatase II: FORC2_4001; fructose-1,6-bisphosphatase I: FORC2_3676.

## Pyruvate oxidation, pyruvate => acetyl-CoA (module M00307, complete in this genome)
1. Pyruvate + Thiamin diphosphate => 2-(alpha-Hydroxyethyl)thiamine diphosphate. Pyruvate + Thiamin diphosphate <=> 2-(alpha-Hydroxyethyl)thiamine diphosphate + CO2 (R00014, EC 1.2.4.1). Catalysed by pyruvate dehydrogenase E1 component: FORC2_3402.
2. 2-(alpha-Hydroxyethyl)thiamine diphosphate + Enzyme N6-(lipoyl)lysine <=> [Dihydrolipoyllysine-residue acetyltransferase] S-acetyldihydrolipoyllysine + Thiamin diphosphate (R03270, EC 1.2.4.1). Catalysed by pyruvate dehydrogenase E1 component: FORC2_3402.
3. [Dihydrolipoyllysine-residue acetyltransferase] S-acetyldihydrolipoyllysine <=> Acetyl-CoA + Enzyme N6-(dihydrolipoyl)lysine. Acetyl-CoA + Enzyme N6-(dihydrolipoyl)lysine <=> CoA + [Dihydrolipoyllysine-residue acetyltransferase] S-acetyldihydrolipoyllysine (R02569, EC 2.3.1.12). Catalysed by pyruvate dehydrogenase E2 component (dihydrolipoyllysine-residue acetyltransferase): FORC2_3401.
* Alternative to steps 1-3: Pyruvate => Acetyl-CoA. Pyruvate + CoA + NAD+ <=> Acetyl-CoA + CO2 + NADH + H+ (R00209, EC 1.2.1.104). Catalysed by pyruvate dehydrogenase E1 component: FORC2_3402; dihydrolipoyl dehydrogenase: FORC2_3400, FORC2_3971; pyruvate dehydrogenase E2 component (dihydrolipoyllysine-residue acetyltransferase): FORC2_3401. Alternatively: 2 Reduced ferredoxin + Acetyl-CoA + CO2 + 2 H+ <=> 2 Oxidized ferredoxin + Pyruvate + CoA (R01196, EC 1.2.7.1). Catalysed by pyruvate-ferredoxin/flavodoxin oxidoreductase: FORC2_2124. Alternatively: Pyruvate + CoA + Oxidized flavodoxin <=> Acetyl-CoA + CO2 + Reduced flavodoxin (R10866, EC 1.2.8.1). Catalysed by pyruvate-ferredoxin/flavodoxin oxidoreductase: FORC2_2124.
4. Enzyme N6-(dihydrolipoyl)lysine <=> Enzyme N6-(lipoyl)lysine. Enzyme N6-(dihydrolipoyl)lysine + NAD+ <=> Enzyme N6-(lipoyl)lysine + NADH + H+ (R07618, EC 1.8.1.4). Catalysed by dihydrolipoyl dehydrogenase: FORC2_3400, FORC2_3971.

## Further reactions
* alpha-D-Glucose <=> beta-D-Glucose (R01602, EC 5.1.3.3). Catalysed by aldose 1-epimerase: FORC2_2901.
* beta-D-Glucose => beta-D-Glucose 6-phosphate. ATP + beta-D-Glucose <=> ADP + beta-D-Glucose 6-phosphate (R01600, EC 2.7.1.2). Catalysed by glucokinase: FORC2_1245.
* alpha-D-Glucose 6-phosphate <=> beta-D-Glucose 6-phosphate (R02739, EC 5.1.3.15, 5.3.1.9). Catalysed by glucose-6-phosphate 1-epimerase: FORC2_1914; glucose-6-phosphate isomerase: FORC2_0321.
* alpha-D-Glucose 6-phosphate <=> beta-D-Fructose 6-phosphate (R02740, EC 5.3.1.9). Catalysed by glucose-6-phosphate isomerase: FORC2_0321.
* Pyruvate <=> Phosphoenolpyruvate. ATP + Pyruvate + H2O <=> AMP + Phosphoenolpyruvate + Orthophosphate (R00199, EC 2.7.9.2). Catalysed by pyruvate, water dikinase: FORC2_2199.
* Acetate => Acetyl-CoA. ATP + Acetate + CoA <=> AMP + Diphosphate + Acetyl-CoA (R00235, EC 6.2.1.1). Catalysed by acetyl-CoA synthetase: FORC2_3798.
* Ethanol <=> Acetaldehyde. Ethanol + NADP+ <=> Acetaldehyde + NADPH + H+ (R00746, EC 1.1.1.2). Catalysed by alcohol dehydrogenase (NADP+): FORC2_0495.
* Ethanol <=> Acetaldehyde. Ethanol + NAD+ <=> Acetaldehyde + NADH + H+ (R00754, EC 1.1.1.1). Catalysed by S-(hydroxymethyl)glutathione dehydrogenase / alcohol dehydrogenase: FORC2_2801; acetaldehyde dehydrogenase / alcohol dehydrogenase: FORC2_1937.
* D-Glucose 1-phosphate => alpha-D-Glucose. D-Glucose 1-phosphate + H2O <=> alpha-D-Glucose + Orthophosphate (R00947, EC 3.1.3.10). Catalysed by glucose-1-phosphatase: FORC2_1346; glucose-1-phosphatase: FORC2_4065.
* D-Glucose 1-phosphate <=> alpha-D-Glucose 6-phosphate (R00959, EC 5.4.2.2). Catalysed by phosphoglucomutase: FORC2_2951.
* D-Glucose => alpha-D-Glucose 6-phosphate. Protein N(pi)-phospho-L-histidine + D-Glucose <=> Protein histidine + alpha-D-Glucose 6-phosphate (R02738, EC 2.7.1.199). Catalysed by sugar PTS system EIIA component: FORC2_1226; glucose PTS system EIICB or EIICBA component: FORC2_1675; maltose/glucose PTS system EIICB component: FORC2_2031.
* Salicin => Salicin 6-phosphate. Protein N(pi)-phospho-L-histidine + Salicin <=> Protein histidine + Salicin 6-phosphate (R04394, EC 2.7.1.-). Catalysed by beta-glucoside (arbutin/salicin/cellobiose) PTS system EIICB component: FORC2_1276; sugar PTS system EIIA component: FORC2_1226.
* Salicin 6-phosphate => beta-D-Glucose 6-phosphate. Salicin 6-phosphate + H2O <=> Salicyl alcohol + beta-D-Glucose 6-phosphate (R05134, EC 3.2.1.86). Catalysed by 6-phospho-beta-glucosidase: FORC2_0233; 6-phospho-beta-glucosidase: FORC2_0076, FORC2_0970, FORC2_1256, FORC2_1277, FORC2_1342, FORC2_1454, FORC2_2125.
* Arbutin => Arbutin 6-phosphate. Protein N(pi)-phospho-L-histidine + Arbutin <=> Protein histidine + Arbutin 6-phosphate (R05132, EC 2.7.1.-). Catalysed by beta-glucoside (arbutin/salicin/cellobiose) PTS system EIICB component: FORC2_1276; sugar PTS system EIIA component: FORC2_1226.
* Arbutin 6-phosphate => beta-D-Glucose 6-phosphate. Arbutin 6-phosphate + H2O <=> Hydroquinone + beta-D-Glucose 6-phosphate (R05133, EC 3.2.1.86). Catalysed by 6-phospho-beta-glucosidase: FORC2_0233; 6-phospho-beta-glucosidase: FORC2_0076, FORC2_0970, FORC2_1256, FORC2_1277, FORC2_1342, FORC2_1454, FORC2_2125.

## Compounds on the reference map, across all species
Pyruvate; Acetyl-CoA; D-Glucose; Acetate; Oxaloacetate; Thiamin diphosphate; Phosphoenolpyruvate; Acetaldehyde; D-Fructose 6-phosphate; D-Glucose 1-phosphate; Glycerone phosphate; D-Glyceraldehyde 3-phosphate; (S)-Lactate; 3-Phospho-D-glycerate; beta-D-Glucose; 3-Phospho-D-glyceroyl phosphate; alpha-D-Glucose; D-Fructose 1,6-bisphosphate; Ethanol; 2-Phospho-D-glycerate; alpha-D-Glucose 6-phosphate; 2,3-Bisphospho-D-glycerate; beta-D-Glucose 6-phosphate; Salicin; 2-(alpha-Hydroxyethyl)thiamine diphosphate; Arbutin; Arbutin 6-phosphate; Salicin 6-phosphate; Enzyme N6-(lipoyl)lysine; Enzyme N6-(dihydrolipoyl)lysine; [Dihydrolipoyllysine-residue acetyltransferase] S-acetyldihydrolipoyllysine

## Modules complete in this genome
* Glycolysis, core module involving three-carbon compounds (M00002)
* Gluconeogenesis, oxaloacetate => fructose-6P (M00003)
* Glycolysis (Embden-Meyerhof pathway), glucose => pyruvate (M00001)
* Pyruvate oxidation, pyruvate => acetyl-CoA (M00307)

## Related pathways
* Citrate cycle (TCA cycle); Pentose phosphate pathway; Starch and sucrose metabolism; Pyruvate metabolism; Propanoate metabolism; Carbon fixation by Calvin cycle
